Organism: Motilimonas pumila. Proteins placed by automatic annotation (unreviewed entries).

Sub-pathway: acetyl-CoA from acetate
Step 1 of 2: acetate kinase (EC 2.7.2.1). Genes: ackA (D1Z90_08805, A0A418YFI9)
  acetate + ATP = acetyl phosphate + ADP [RHEA:11352]
Step 2 of 2: phosphate acetyltransferase (EC 2.3.1.8). Genes: D1Z90_08800 (A0A418YFK4)
  acetyl-CoA + phosphate = acetyl phosphate + CoA [RHEA:19521]

Pathway: acetyl-CoA biosynthesis (metabolic intermediate biosynthesis) in Motilimonas pumila.
